Organism: Bacillus mesophilus. Proteins placed by automatic annotation (unreviewed entries).

Member: molybdopterin molybdotransferase (EC 2.10.1.1). Genes: G4D63_18020 (A0A6M0QBB9)
  adenylyl-molybdopterin + molybdate = Mo-molybdopterin + AMP + H(+) [RHEA:35047]
Member: GTP 3',8-cyclase (EC 4.1.99.22). Genes: moaA (G4D63_18055, A0A6M0QBC0)
  GTP + AH2 + S-adenosyl-L-methionine = (8S)-3',8-cyclo-7,8-dihydroguanosine 5'-triphosphate + 5'-deoxyadenosine + L-methionine + A + H(+) [RHEA:49576]
Member: cyclic pyranopterin monophosphate synthase (EC 4.6.1.17). Genes: moaC (G4D63_20530, A0A6M0QCK2)
  (8S)-3',8-cyclo-7,8-dihydroguanosine 5'-triphosphate = cyclic pyranopterin phosphate + diphosphate [RHEA:49580]
Other members. Genes: G4D63_09150 (A0A6M0Q6K5), moaD (G4D63_18035, A0A6M0QCZ2)

Pathway: molybdopterin biosynthesis (cofactor biosynthesis) in Bacillus mesophilus.
